Organism: Paenibacillus whitsoniae. Proteins placed by automatic annotation (unreviewed entries).

Sub-pathway: alpha-ribazole from 5,6-dimethylbenzimidazole
Step 1 of 2: nicotinate-nucleotide--dimethylbenzimidazole phosphoribosyltransferase (EC 2.4.2.21). Genes: cobT (EJQ19_15740, A0A3S0IAJ2)
  5,6-dimethylbenzimidazole + nicotinate beta-D-ribonucleotide = alpha-ribazole 5'-phosphate + nicotinate + H(+) [RHEA:11196]

Pathway: alpha-ribazole biosynthesis (nucleoside biosynthesis) in Paenibacillus whitsoniae.
